Coasy
Organism: Rattus norvegicus (translated from human by orthology)
Evidence: text mining, prediction, high-throughput screens or automatic expansion of pathway diagrams; not curated as such by hand
Identifier: Q5XIA5

Text-mined or predicted regulation:
Cdk1 (Cyclin-dependent kinase 1) acts on Coasy [NetworKIN; PMID 17570479]
Transcription factors without a cited paper, each regulates transcription of Coasy: A6HJD2, A6JMJ5 [ENCODE-proximal]; A6KC47, Egr1, Hnf4a [PAZAR, DoRothEA confidence D]; Ets1 [ENCODE-proximal, PAZAR, DoRothEA confidence D]; F7EYG9, Hbp1 [ReMap, DoRothEA confidence D]; Myc [RegNetwork, TRED, DoRothEA confidence D]